Arginine and proline metabolism in Clostridium isatidis DSM 15098
Subsystem of AGORA2 Clostridium isatidis DSM 15098, a genome-scale metabolic model of Clostridium isatidis DSM 15098, version 2.01. It holds 12 reactions and 13 genes.

- 5-Deoxyadenosine + H2O → 5-deoxyribose + Adenine in the cytosol. 5-deoxyadenosine nuclosidase, no gene assigned.
- N(2)-acetyl-L-ornithine + 2-Oxoglutarate ⇌ 2-acetamido-5-oxopentanoate + L-glutamate in the cytosol. acetylornithine transaminase (EC 2.6.1.11), encoded by Clostridium_isatidis_DSM_15098__.RAST.CDS.1671.
- ATP + L-glutamate → ADP + L-Glutamate 5-phosphate in the cytosol. glutamate 5-kinase (EC 2.7.2.11), encoded by Clostridium_isatidis_DSM_15098__.RAST.CDS.40.
- L-Glutamate 5-phosphate + H+ + NADPH ⇌ L-Glutamate 5-semialdehyde + NADP+ + phosphate in the cytosol. Glutamate-5-semialdehyde dehydrogenase, reversible (EC 1.2.1.41), encoded by Clostridium_isatidis_DSM_15098__.RAST.CDS.41.
- N(2)-acetyl-L-ornithine + L-glutamate ⇌ N-acetyl-L-glutamate(2-) + Ornithine in the cytosol. ornithine transacetylase (EC 2.3.1.35), encoded by Clostridium_isatidis_DSM_15098__.RAST.CDS.1669.
- N-acetyl-L-glutamate(2-) + ATP → N-acetyl-L-gamma-glutamyl phosphate(3-) + ADP in the cytosol. acetylglutamate kinase (EC 2.7.2.8), encoded by Clostridium_isatidis_DSM_15098__.RAST.CDS.1670.
- S-Adenosyl-L-methionine + H+ → S-Adenosylmethioninamine + CO2 in the cytosol. Adenosylmethionine Decarboxylase (EC 4.1.1.50), encoded by Clostridium_isatidis_DSM_15098__.RAST.CDS.1465.
- 2-Oxoglutarate + erythro-4-hydroxy-L-glutamate(1-) → 4-hydroxy-2-oxoglutarate(2-) + L-glutamate in the cytosol. L-Erythro-4-Hydroxyglutamate:2-Oxoglutarate Aminotransferase (EC 2.6.1.1), encoded by Clostridium_isatidis_DSM_15098__.RAST.CDS.1546 or Clostridium_isatidis_DSM_15098__.RAST.CDS.991 or Clostridium_isatidis_DSM_15098__.RAST.CDS.1321.
- 4-hydroxy-2-oxoglutarate(2-) ⇌ glyoxylate + Pyruvate in the cytosol. 2-dehydro-3-deoxy-phosphogluconate aldolase (EC 4.1.2.14), encoded by Clostridium_isatidis_DSM_15098__.RAST.CDS.1814 and Clostridium_isatidis_DSM_15098__.RAST.CDS.1814.
- 5-Methylthioadenosine + H2O → 5-Methylthio-D-ribose + Adenine in the cytosol. methylthioadenosine nucleosidase (EC 3.2.2.16), encoded by (Clostridium_isatidis_DSM_15098__.RAST.CDS.2622 or Clostridium_isatidis_DSM_15098__.RAST.CDS.2097) and (Clostridium_isatidis_DSM_15098__.RAST.CDS.2622 or Clostridium_isatidis_DSM_15098__.RAST.CDS.2097).
- NADP+ + L-proline ⇌ 1-Pyrroline-5-carboxylate + 2 H+ + NADPH in the cytosol. L-ProlineNADP+ 5-oxidoreductase (EC 1.5.1.2), encoded by Clostridium_isatidis_DSM_15098__.RAST.CDS.2466.
- NAD+ + L-proline → 1-Pyrroline-5-carboxylate + 2 H+ + NADH in the cytosol. L-ProlineNAD+ 5-Oxidoreductase (EC 1.5.1.2, 1.5.99.8), encoded by Clostridium_isatidis_DSM_15098__.RAST.CDS.2466.